Organism: Zea mays
Source: MapMan bin assignment (PLAZA 5.0)

Genes assigned to this bin (3):
- LOC100384394 (uncharacterized LOC100384394)
- LOC100272658 (uncharacterized LOC100272658)
- LOC100381653 (uncharacterized LOC100381653)

MapMan bin: Vesicle trafficking > endocytic trafficking > endocytic recycling > regulatory protein (EHD)
Identifier: 22.4.4.1
Parent bin: Vesicle trafficking > endocytic trafficking > endocytic recycling
